Organism: Rattus norvegicus (translated from human by orthology)

Regulation collected from pathway and interaction resources:
- Cdk1 (Cyclin-dependent kinase 1) acts on [this gene product] [HINT, HPRD, HPRD-phos, Kinexus, PhosphoPoint, PhosphoSite, REACH, RLIMS-P, SIGNOR, SPIKE, Sparser, iPTMnet, phosphoELM; PMID 10779557, 17512944, 15541388, 19413330, 20068231, 16291951, 20647304, 29904102, 20471474, 25575812, 27016416, 28412249, 28780319]
- Ccnb1 acts on [this gene product] [HPRD, HPRD-phos, PhosphoSite, iPTMnet, phosphoELM; PMID 15541388, 19413330, 20068231]
- E2f4 activates [this gene product] [ACSN, SPIKE; PMID 15782160, 18319725]
- Lnx1 inhibits [this gene product] [Lit-BM-17, SIGNOR; PMID 22087225, 22889411]
- Mapk1 activates [this gene product] [REACH, SIGNOR, Sparser; PMID 27016416, 35546143]
- Chfr inhibits [this gene product] [SIGNOR; PMID 24012691]
- Dlg1 acts on [this gene product] [DOMINO, HPRD, IntAct, Lit-BM-17, PDZBase, SPIKE; PMID 10779557]
- Met acts on [this gene product] [PhosphoSite; PMID 31611604]
- Src (Proto-oncogene tyrosine-protein kinase Src) activates [this gene product] [PhosphoSite, REACH, RLIMS-P, SIGNOR, Sparser, iPTMnet; PMID 27016416]
- A6J4J4 regulates transcription of [this gene product] [TRRUST; PMID 15220931]
- Creb1 (Cyclic AMP-responsive element-binding protein 1) induces transcription of [this gene product] [ExTRI, NTNU.Curated; PMID 16171862]
- Binding partners, no direction known: Tp53 [BioGRID, HINT, HPRD, IntAct, Lit-BM-17; PMID 32237067, 17482142, 20622899]

Target: Pbk
Identifier: A1L1J7